Steroid biosynthesis in Kluyveromyces marxianus (part 1 of 2)
Subsystem of ecModel_batch (Yeast-Species-GEMs, ec_Kluyveromyces_marxianus_GEM), a genome-scale metabolic model of Kluyveromyces marxianus. It holds 228 reactions and 23 genes.

reaction | equation | compartment | EC | gene rule | PMID
r_0238: C-4 methyl sterol oxidase | 4alpha-methylzymosterol + H+ + NADPH + oxygen → H2O + NADP(+) + zymosterol intermediate 1a | cytoplasm | 1.14.13.72 | ERG25 [W0TD26_KLUMD] | -
r_0234: C-3 sterol dehydrogenase | NADP(+) + zymosterol intermediate 1c → CO2 + H+ + NADPH + zymosterol intermediate 2 | cytoplasm | 1.1.1.170 | ERG26 [W0T9G1_KLUMD] | -
r_0239: C-4 methyl sterol oxidase | H+ + NADPH + oxygen + zymosterol intermediate 1a → 2 H2O + NADP(+) + zymosterol intermediate 1b | cytoplasm | 1.14.13.72 | ERG25 [W0TD26_KLUMD] | -
r_0240: C-4 methyl sterol oxidase | H+ + NADPH + oxygen + zymosterol intermediate 1b → H2O + NADP(+) + zymosterol intermediate 1c | cytoplasm | 1.14.13.72 | ERG25 [W0TD26_KLUMD] | -
r_0244: C-s24 sterol reductase | ergosta-5,7,22,24(28)-tetraen-3beta-ol + H+ + NADPH → ergosterol + NADP(+) | endoplasmic reticulum | 1.3.1.71 | ERG4 [W0TAM6_KLUMD] | -
r_1010: squalene epoxidase (NAD) | H+ + NADH + oxygen + squalene → (S)-2,3-epoxysqualene + H2O + NAD | endoplasmic reticulum | 1.14.14.17 | ERG1 [W0TBM3_KLUMD] | -
r_1011: squalene epoxidase (NADP) | H+ + NADPH + oxygen + squalene → (S)-2,3-epoxysqualene + H2O + NADP(+) | endoplasmic reticulum | 1.14.14.17 | ERG1 [W0TBM3_KLUMD] | -
r_1012: squalene synthase | 2 farnesyl diphosphate + H+ + NADPH → 2 diphosphate + NADP(+) + squalene | cytoplasm | 2.5.1.21 | ERG9 [W0T6X1_KLUMD] | -
r_2368: diacylglycerol acyltransferase (1-16:0, 2-16:1, 3-16:0), ER membrane | palmitoyl-CoA + diglyceride (1-16:0, 2-16:1) → CoA + triglyceride (1-16:0, 2-16:1, 3-16:0) | endoplasmic reticulum membrane | 2.3.1.20, 2.3.1.22, 2.3.1.26 | ARE1 [YCR048W] or ARE2 [W0T8N7_KLUMD] or DGA1 [W0T776_KLUMD] | -
r_2369: diacylglycerol acyltransferase (1-16:0, 2-18:1, 3-16:0), ER membrane | palmitoyl-CoA + diglyceride (1-16:0, 2-18:1) → CoA + triglyceride (1-16:0, 2-18:1, 3-16:0) | endoplasmic reticulum membrane | 2.3.1.20, 2.3.1.22, 2.3.1.26 | ARE1 [YCR048W] or ARE2 [W0T8N7_KLUMD] or DGA1 [W0T776_KLUMD] | -
r_2370: diacylglycerol acyltransferase (1-16:1, 2-16:1, 3-16:0), ER membrane | palmitoyl-CoA + diglyceride (1-16:1, 2-16:1) → CoA + triglyceride (1-16:1, 2-16:1, 3-16:0) | endoplasmic reticulum membrane | 2.3.1.20, 2.3.1.22, 2.3.1.26 | ARE1 [YCR048W] or ARE2 [W0T8N7_KLUMD] or DGA1 [W0T776_KLUMD] | -
r_2371: diacylglycerol acyltransferase (1-16:1, 2-18:1, 3-16:0), ER membrane | palmitoyl-CoA + diglyceride (1-16:1, 2-18:1) → CoA + triglyceride (1-16:1, 2-18:1, 3-16:0) | endoplasmic reticulum membrane | 2.3.1.20, 2.3.1.22, 2.3.1.26 | ARE1 [YCR048W] or ARE2 [W0T8N7_KLUMD] or DGA1 [W0T776_KLUMD] | -
r_2372: diacylglycerol acyltransferase (1-18:0, 2-16:1, 3-16:0), ER membrane | palmitoyl-CoA + diglyceride (1-18:0, 2-16:1) → CoA + triglyceride (1-18:0, 2-16:1, 3-16:0) | endoplasmic reticulum membrane | 2.3.1.20, 2.3.1.22, 2.3.1.26 | ARE1 [YCR048W] or ARE2 [W0T8N7_KLUMD] or DGA1 [W0T776_KLUMD] | -
r_2373: diacylglycerol acyltransferase (1-18:0, 2-18:1, 3-16:0), ER membrane | palmitoyl-CoA + diglyceride (1-18:0, 2-18:1) → CoA + triglyceride (1-18:0, 2-18:1, 3-16:0) | endoplasmic reticulum membrane | 2.3.1.20, 2.3.1.22, 2.3.1.26 | ARE1 [YCR048W] or ARE2 [W0T8N7_KLUMD] or DGA1 [W0T776_KLUMD] | -
r_2374: diacylglycerol acyltransferase (1-18:1, 2-16:1, 3-16:0), ER membrane | palmitoyl-CoA + diglyceride (1-18:1, 2-16:1) → CoA + triglyceride (1-18:1, 2-16:1, 3-16:0) | endoplasmic reticulum membrane | 2.3.1.20, 2.3.1.22, 2.3.1.26 | ARE1 [YCR048W] or ARE2 [W0T8N7_KLUMD] or DGA1 [W0T776_KLUMD] | -
r_2375: diacylglycerol acyltransferase (1-18:1, 2-18:1, 3-16:0), ER membrane | palmitoyl-CoA + diglyceride (1-18:1, 2-18:1) → CoA + triglyceride (1-18:1, 2-18:1, 3-16:0) | endoplasmic reticulum membrane | 2.3.1.20, 2.3.1.22, 2.3.1.26 | ARE1 [YCR048W] or ARE2 [W0T8N7_KLUMD] or DGA1 [W0T776_KLUMD] | -
r_2384: diacylglycerol acyltransferase (1-16:0, 2-16:1, 3-18:0), ER membrane | stearoyl-CoA + diglyceride (1-16:0, 2-16:1) → CoA + triglyceride (1-16:0, 2-16:1, 3-18:0) | endoplasmic reticulum membrane | 2.3.1.20, 2.3.1.22, 2.3.1.26 | ARE1 [YCR048W] or ARE2 [W0T8N7_KLUMD] or DGA1 [W0T776_KLUMD] | -
r_2385: diacylglycerol acyltransferase (1-16:0, 2-18:1, 3-18:0), ER membrane | stearoyl-CoA + diglyceride (1-16:0, 2-18:1) → CoA + triglyceride (1-16:0, 2-18:1, 3-18:0) | endoplasmic reticulum membrane | 2.3.1.20, 2.3.1.22, 2.3.1.26 | ARE1 [YCR048W] or ARE2 [W0T8N7_KLUMD] or DGA1 [W0T776_KLUMD] | -
r_2386: diacylglycerol acyltransferase (1-16:1, 2-16:1, 3-18:0), ER membrane | stearoyl-CoA + diglyceride (1-16:1, 2-16:1) → CoA + triglyceride (1-16:1, 2-16:1, 3-18:0) | endoplasmic reticulum membrane | 2.3.1.20, 2.3.1.22, 2.3.1.26 | ARE1 [YCR048W] or ARE2 [W0T8N7_KLUMD] or DGA1 [W0T776_KLUMD] | -
r_2387: diacylglycerol acyltransferase (1-16:1, 2-18:1, 3-18:0), ER membrane | stearoyl-CoA + diglyceride (1-16:1, 2-18:1) → CoA + triglyceride (1-16:1, 2-18:1, 3-18:0) | endoplasmic reticulum membrane | 2.3.1.20, 2.3.1.22, 2.3.1.26 | ARE1 [YCR048W] or ARE2 [W0T8N7_KLUMD] or DGA1 [W0T776_KLUMD] | -
r_2388: diacylglycerol acyltransferase (1-18:0, 2-16:1, 3-18:0), ER membrane | stearoyl-CoA + diglyceride (1-18:0, 2-16:1) → CoA + triglyceride (1-18:0, 2-16:1, 3-18:0) | endoplasmic reticulum membrane | 2.3.1.20, 2.3.1.22, 2.3.1.26 | ARE1 [YCR048W] or ARE2 [W0T8N7_KLUMD] or DGA1 [W0T776_KLUMD] | -
r_2389: diacylglycerol acyltransferase (1-18:0, 2-18:1, 3-18:0), ER membrane | stearoyl-CoA + diglyceride (1-18:0, 2-18:1) → CoA + triglyceride (1-18:0, 2-18:1, 3-18:0) | endoplasmic reticulum membrane | 2.3.1.20, 2.3.1.22, 2.3.1.26 | ARE1 [YCR048W] or ARE2 [W0T8N7_KLUMD] or DGA1 [W0T776_KLUMD] | -
r_2390: diacylglycerol acyltransferase (1-18:1, 2-16:1, 3-18:0), ER membrane | stearoyl-CoA + diglyceride (1-18:1, 2-16:1) → CoA + triglyceride (1-18:1, 2-16:1, 3-18:0) | endoplasmic reticulum membrane | 2.3.1.20, 2.3.1.22, 2.3.1.26 | ARE1 [YCR048W] or ARE2 [W0T8N7_KLUMD] or DGA1 [W0T776_KLUMD] | -
r_2391: diacylglycerol acyltransferase (1-18:1, 2-18:1, 3-18:0), ER membrane | stearoyl-CoA + diglyceride (1-18:1, 2-18:1) → CoA + triglyceride (1-18:1, 2-18:1, 3-18:0) | endoplasmic reticulum membrane | 2.3.1.20, 2.3.1.22, 2.3.1.26 | ARE1 [YCR048W] or ARE2 [W0T8N7_KLUMD] or DGA1 [W0T776_KLUMD] | -
r_3252: ergosteryl ester hydrolase (16:1), lipid particle | ergosteryl palmitoleate + H2O → ergosterol + H+ + palmitoleate | lipid particle | 3.1.1.13 | YEH1 [W0T9M9_KLUMD] | -
r_3253: ergosteryl ester hydrolase (18:1), lipid particle | H2O + ergosteryl oleate → ergosterol + H+ + oleate | lipid particle | 3.1.1.13 | YEH1 [W0T9M9_KLUMD] | -
r_0698No1: lanosterol synthase (No1) | (S)-2,3-epoxysqualene + 7.6947e-07 prot_W0T9Z7 → lanosterol | cytoplasm | - | ERG7 [W0T9Z7_KLUMD] | -
r_0317No1: cytochrome P450 lanosterol 14-alpha-demethylase (NADP) (No1) | 2 H+ + lanosterol + 3 NADPH + 3 oxygen + 8.1699e-05 prot_W0T800 + 8.1699e-05 prot_W0TA79 → 4,4-dimethyl-5alpha-cholesta-8,14,24-trien-3beta-ol + formate + 4 H2O + 3 NADP(+) | cytoplasm | - | ERG11 [W0TA79_KLUMD] and NCP1 [W0T800_KLUMD] | -
r_0231: C-14 sterol reductase | 4,4-dimethyl-5alpha-cholesta-8,14,24-trien-3beta-ol + H+ + NADPH → 14-demethyllanosterol + NADP(+) | cytoplasm | 1.3.1.70 | ERG24 [W0TG18_KLUMD] | -
r_0241: C-4 sterol methyl oxidase (4,4-dimethylzymosterol) | 14-demethyllanosterol + 3 H+ + 3 NADPH + 3 oxygen → 4beta-methylzymosterol-4alpha-carboxylic acid + 4 H2O + 3 NADP(+) | cytoplasm | 1.14.13.72 | ERG25 [W0TD26_KLUMD] | -
r_0235: C-3 sterol dehydrogenase (4-methylzymosterol) | 4beta-methylzymosterol-4alpha-carboxylic acid + NAD → 3-dehydro-4-methylzymosterol + CO2 + H+ + NADH | cytoplasm | 1.1.1.170 | ERG26 [W0T9G1_KLUMD] | -
r_0986No1: S-adenosyl-methionine delta-24-sterol-c-methyltransferase (No1) | S-adenosyl-L-methionine + zymosterol + 0.025253 prot_W0TAZ1 → fecosterol + H+ + S-adenosyl-L-homocysteine | cytoplasm | - | ERG6 [W0TAZ1_KLUMD] | -
r_0243: C-8 sterol isomerase | fecosterol → episterol | cytoplasm | 5.-.-.- | ERG2 [W0TF99_KLUMD] | -
r_0242: C-5 sterol desaturase | episterol + H+ + NADPH + oxygen → ergosta-5,7,24(28)-trien-3beta-ol + 2 H2O + NADP(+) | cytoplasm | 1.14.19.20 | ERG3 [W0T7I0_KLUMD] | -
r_0233: C-22 sterol desaturase (NADP) | ergosta-5,7,24(28)-trien-3beta-ol + H+ + NADPH + oxygen → ergosta-5,7,22,24(28)-tetraen-3beta-ol + 2 H2O + NADP(+) | cytoplasm | 1.14.19.41 | ERG5 [W0TF60_KLUMD] | -
arm_r_2340: 1-acyl-sn-glycerol-3-phosphate acyltransferase (1-16:0, 2-18:1), lipid particle (arm) | oleoyl-CoA + 1-acyl-sn-glycerol 3-phosphate (16:0) → pmet_r_2340 | lipid particle | - | SLC1 [W0TDL8_KLUMD] or TGL4 [W0T7F0_KLUMD] or TGL5 [YOR081C] | -
r_2340No1: 1-acyl-sn-glycerol-3-phosphate acyltransferase (1-16:0, 2-18:1), lipid particle (No1) | 0.0037037 prot_W0TDL8 [cytoplasm] + pmet_r_2340 [lipid particle] → CoA [lipid particle] + phosphatidate (1-16:0, 2-18:1) [lipid particle] | several | - | SLC1 [W0TDL8_KLUMD] | -
r_2340No2: 1-acyl-sn-glycerol-3-phosphate acyltransferase (1-16:0, 2-18:1), lipid particle (No2) | pmet_r_2340 [lipid particle] + 1.7738e-06 prot_W0T7F0 [cytoplasm] → CoA [lipid particle] + phosphatidate (1-16:0, 2-18:1) [lipid particle] | several | - | TGL4 [W0T7F0_KLUMD] | -
arm_r_2341: 1-acyl-sn-glycerol-3-phosphate acyltransferase (1-16:1, 2-18:1), lipid particle (arm) | oleoyl-CoA + 1-acyl-sn-glycerol 3-phosphate (16:1) → pmet_r_2341 | lipid particle | - | SLC1 [W0TDL8_KLUMD] or TGL4 [W0T7F0_KLUMD] or TGL5 [YOR081C] | -
r_2341No1: 1-acyl-sn-glycerol-3-phosphate acyltransferase (1-16:1, 2-18:1), lipid particle (No1) | 0.0037037 prot_W0TDL8 [cytoplasm] + pmet_r_2341 [lipid particle] → CoA [lipid particle] + phosphatidate (1-16:1, 2-18:1) [lipid particle] | several | - | SLC1 [W0TDL8_KLUMD] | -
r_2341No2: 1-acyl-sn-glycerol-3-phosphate acyltransferase (1-16:1, 2-18:1), lipid particle (No2) | 1.7738e-06 prot_W0T7F0 [cytoplasm] + pmet_r_2341 [lipid particle] → CoA [lipid particle] + phosphatidate (1-16:1, 2-18:1) [lipid particle] | several | - | TGL4 [W0T7F0_KLUMD] | -
arm_r_2342: 1-acyl-sn-glycerol-3-phosphate acyltransferase (1-18:0, 2-18:1), lipid particle (arm) | oleoyl-CoA + 1-acyl-sn-glycerol 3-phosphate (18:0) → pmet_r_2342 | lipid particle | - | SLC1 [W0TDL8_KLUMD] or TGL4 [W0T7F0_KLUMD] or TGL5 [YOR081C] | -
r_2342No1: 1-acyl-sn-glycerol-3-phosphate acyltransferase (1-18:0, 2-18:1), lipid particle (No1) | 0.0037037 prot_W0TDL8 [cytoplasm] + pmet_r_2342 [lipid particle] → CoA [lipid particle] + phosphatidate (1-18:0, 2-18:1) [lipid particle] | several | - | SLC1 [W0TDL8_KLUMD] | -
r_2342No2: 1-acyl-sn-glycerol-3-phosphate acyltransferase (1-18:0, 2-18:1), lipid particle (No2) | 1.7738e-06 prot_W0T7F0 [cytoplasm] + pmet_r_2342 [lipid particle] → CoA [lipid particle] + phosphatidate (1-18:0, 2-18:1) [lipid particle] | several | - | TGL4 [W0T7F0_KLUMD] | -
arm_r_2343: 1-acyl-sn-glycerol-3-phosphate acyltransferase (1-18:1, 2-18:1), lipid particle (arm) | oleoyl-CoA + 1-acyl-sn-glycerol 3-phosphate (18:1) → pmet_r_2343 | lipid particle | - | SLC1 [W0TDL8_KLUMD] or TGL4 [W0T7F0_KLUMD] or TGL5 [YOR081C] | -
r_2343No1: 1-acyl-sn-glycerol-3-phosphate acyltransferase (1-18:1, 2-18:1), lipid particle (No1) | 0.0037037 prot_W0TDL8 [cytoplasm] + pmet_r_2343 [lipid particle] → CoA [lipid particle] + phosphatidate (1-18:1, 2-18:1) [lipid particle] | several | - | SLC1 [W0TDL8_KLUMD] | -
r_2343No2: 1-acyl-sn-glycerol-3-phosphate acyltransferase (1-18:1, 2-18:1), lipid particle (No2) | 1.7738e-06 prot_W0T7F0 [cytoplasm] + pmet_r_2343 [lipid particle] → CoA [lipid particle] + phosphatidate (1-18:1, 2-18:1) [lipid particle] | several | - | TGL4 [W0T7F0_KLUMD] | -
arm_r_3264: TAG lipase (1-16:0, 2-16:1, 3-16:0), lipid particle (arm) | triglyceride (1-16:0, 2-16:1, 3-16:0) + H2O → pmet_r_3264 | lipid particle | - | LDH1 [W0T5P9_KLUMD] or TGL4 [W0T7F0_KLUMD] or TGL3 [W0T3Z8_KLUMD] or TGL5 [YOR081C] or ATG15 [W0TCI5_KLUMD] | -
r_3264No1: TAG lipase (1-16:0, 2-16:1, 3-16:0), lipid particle (No1) | pmet_r_3264 [lipid particle] + 1.7738e-06 prot_W0T5P9 [cytoplasm] → H+ [lipid particle] + palmitate [lipid particle] + diglyceride (1-16:0, 2-16:1) [lipid particle] | several | - | LDH1 [W0T5P9_KLUMD] | -
r_3264No2: TAG lipase (1-16:0, 2-16:1, 3-16:0), lipid particle (No2) | 1.7738e-06 prot_W0T7F0 [cytoplasm] + pmet_r_3264 [lipid particle] → H+ [lipid particle] + palmitate [lipid particle] + diglyceride (1-16:0, 2-16:1) [lipid particle] | several | - | TGL4 [W0T7F0_KLUMD] | -
r_3264No3: TAG lipase (1-16:0, 2-16:1, 3-16:0), lipid particle (No3) | pmet_r_3264 [lipid particle] + 1.7738e-06 prot_W0T3Z8 [cytoplasm] → H+ [lipid particle] + palmitate [lipid particle] + diglyceride (1-16:0, 2-16:1) [lipid particle] | several | - | TGL3 [W0T3Z8_KLUMD] | -
r_3264No4: TAG lipase (1-16:0, 2-16:1, 3-16:0), lipid particle (No4) | pmet_r_3264 [lipid particle] + 1.7738e-06 prot_W0TCI5 [cytoplasm] → H+ [lipid particle] + palmitate [lipid particle] + diglyceride (1-16:0, 2-16:1) [lipid particle] | several | - | ATG15 [W0TCI5_KLUMD] | -
arm_r_3265: TAG lipase (1-16:0, 2-16:1, 3-16:1), lipid particle (arm) | triglyceride (1-16:0, 2-16:1, 3-16:1) + H2O → pmet_r_3265 | lipid particle | - | LDH1 [W0T5P9_KLUMD] or TGL4 [W0T7F0_KLUMD] or TGL3 [W0T3Z8_KLUMD] or TGL5 [YOR081C] | -
r_3265No1: TAG lipase (1-16:0, 2-16:1, 3-16:1), lipid particle (No1) | 1.7738e-06 prot_W0T5P9 [cytoplasm] + pmet_r_3265 [lipid particle] → H+ [lipid particle] + palmitoleate [lipid particle] + diglyceride (1-16:0, 2-16:1) [lipid particle] | several | - | LDH1 [W0T5P9_KLUMD] | -
r_3265No2: TAG lipase (1-16:0, 2-16:1, 3-16:1), lipid particle (No2) | 1.7738e-06 prot_W0T7F0 [cytoplasm] + pmet_r_3265 [lipid particle] → H+ [lipid particle] + palmitoleate [lipid particle] + diglyceride (1-16:0, 2-16:1) [lipid particle] | several | - | TGL4 [W0T7F0_KLUMD] | -
r_3265No3: TAG lipase (1-16:0, 2-16:1, 3-16:1), lipid particle (No3) | 1.7738e-06 prot_W0T3Z8 [cytoplasm] + pmet_r_3265 [lipid particle] → H+ [lipid particle] + palmitoleate [lipid particle] + diglyceride (1-16:0, 2-16:1) [lipid particle] | several | - | TGL3 [W0T3Z8_KLUMD] | -
arm_r_3266: TAG lipase (1-16:0, 2-16:1, 3-18:0), lipid particle (arm) | triglyceride (1-16:0, 2-16:1, 3-18:0) + H2O → pmet_r_3266 | lipid particle | - | LDH1 [W0T5P9_KLUMD] or TGL4 [W0T7F0_KLUMD] or TGL3 [W0T3Z8_KLUMD] or TGL5 [YOR081C] | -
r_3266No1: TAG lipase (1-16:0, 2-16:1, 3-18:0), lipid particle (No1) | 1.7738e-06 prot_W0T5P9 [cytoplasm] + pmet_r_3266 [lipid particle] → H+ [lipid particle] + stearate [lipid particle] + diglyceride (1-16:0, 2-16:1) [lipid particle] | several | - | LDH1 [W0T5P9_KLUMD] | -
r_3266No2: TAG lipase (1-16:0, 2-16:1, 3-18:0), lipid particle (No2) | 1.7738e-06 prot_W0T7F0 [cytoplasm] + pmet_r_3266 [lipid particle] → H+ [lipid particle] + stearate [lipid particle] + diglyceride (1-16:0, 2-16:1) [lipid particle] | several | - | TGL4 [W0T7F0_KLUMD] | -
r_3266No3: TAG lipase (1-16:0, 2-16:1, 3-18:0), lipid particle (No3) | 1.7738e-06 prot_W0T3Z8 [cytoplasm] + pmet_r_3266 [lipid particle] → H+ [lipid particle] + stearate [lipid particle] + diglyceride (1-16:0, 2-16:1) [lipid particle] | several | - | TGL3 [W0T3Z8_KLUMD] | -
arm_r_3267: TAG lipase (1-16:0, 2-16:1, 3-18:1), lipid particle (arm) | triglyceride (1-16:0, 2-16:1, 3-18:1) + H2O → pmet_r_3267 | lipid particle | - | LDH1 [W0T5P9_KLUMD] or TGL4 [W0T7F0_KLUMD] or TGL3 [W0T3Z8_KLUMD] or TGL5 [YOR081C] | -
r_3267No1: TAG lipase (1-16:0, 2-16:1, 3-18:1), lipid particle (No1) | 1.7738e-06 prot_W0T5P9 [cytoplasm] + pmet_r_3267 [lipid particle] → H+ [lipid particle] + oleate [lipid particle] + diglyceride (1-16:0, 2-16:1) [lipid particle] | several | - | LDH1 [W0T5P9_KLUMD] | -
r_3267No2: TAG lipase (1-16:0, 2-16:1, 3-18:1), lipid particle (No2) | 1.7738e-06 prot_W0T7F0 [cytoplasm] + pmet_r_3267 [lipid particle] → H+ [lipid particle] + oleate [lipid particle] + diglyceride (1-16:0, 2-16:1) [lipid particle] | several | - | TGL4 [W0T7F0_KLUMD] | -
r_3267No3: TAG lipase (1-16:0, 2-16:1, 3-18:1), lipid particle (No3) | 1.7738e-06 prot_W0T3Z8 [cytoplasm] + pmet_r_3267 [lipid particle] → H+ [lipid particle] + oleate [lipid particle] + diglyceride (1-16:0, 2-16:1) [lipid particle] | several | - | TGL3 [W0T3Z8_KLUMD] | -
arm_r_3268: TAG lipase (1-16:1, 2-16:1, 3-16:0), lipid particle (arm) | triglyceride (1-16:1, 2-16:1, 3-16:0) + H2O → pmet_r_3268 | lipid particle | - | LDH1 [W0T5P9_KLUMD] or TGL4 [W0T7F0_KLUMD] or TGL3 [W0T3Z8_KLUMD] or TGL5 [YOR081C] | -
r_3268No1: TAG lipase (1-16:1, 2-16:1, 3-16:0), lipid particle (No1) | 1.7738e-06 prot_W0T5P9 [cytoplasm] + pmet_r_3268 [lipid particle] → H+ [lipid particle] + palmitate [lipid particle] + diglyceride (1-16:1, 2-16:1) [lipid particle] | several | - | LDH1 [W0T5P9_KLUMD] | -
r_3268No2: TAG lipase (1-16:1, 2-16:1, 3-16:0), lipid particle (No2) | 1.7738e-06 prot_W0T7F0 [cytoplasm] + pmet_r_3268 [lipid particle] → H+ [lipid particle] + palmitate [lipid particle] + diglyceride (1-16:1, 2-16:1) [lipid particle] | several | - | TGL4 [W0T7F0_KLUMD] | -
r_3268No3: TAG lipase (1-16:1, 2-16:1, 3-16:0), lipid particle (No3) | 1.7738e-06 prot_W0T3Z8 [cytoplasm] + pmet_r_3268 [lipid particle] → H+ [lipid particle] + palmitate [lipid particle] + diglyceride (1-16:1, 2-16:1) [lipid particle] | several | - | TGL3 [W0T3Z8_KLUMD] | -
arm_r_3269: TAG lipase (1-16:1, 2-16:1, 3-16:1), lipid particle (arm) | triglyceride (1-16:1, 2-16:1, 3-16:1) + H2O → pmet_r_3269 | lipid particle | - | LDH1 [W0T5P9_KLUMD] or TGL4 [W0T7F0_KLUMD] or TGL3 [W0T3Z8_KLUMD] or TGL5 [YOR081C] | -
r_3269No1: TAG lipase (1-16:1, 2-16:1, 3-16:1), lipid particle (No1) | 1.7738e-06 prot_W0T5P9 [cytoplasm] + pmet_r_3269 [lipid particle] → H+ [lipid particle] + palmitoleate [lipid particle] + diglyceride (1-16:1, 2-16:1) [lipid particle] | several | - | LDH1 [W0T5P9_KLUMD] | -
r_3269No2: TAG lipase (1-16:1, 2-16:1, 3-16:1), lipid particle (No2) | 1.7738e-06 prot_W0T7F0 [cytoplasm] + pmet_r_3269 [lipid particle] → H+ [lipid particle] + palmitoleate [lipid particle] + diglyceride (1-16:1, 2-16:1) [lipid particle] | several | - | TGL4 [W0T7F0_KLUMD] | -
r_3269No3: TAG lipase (1-16:1, 2-16:1, 3-16:1), lipid particle (No3) | 1.7738e-06 prot_W0T3Z8 [cytoplasm] + pmet_r_3269 [lipid particle] → H+ [lipid particle] + palmitoleate [lipid particle] + diglyceride (1-16:1, 2-16:1) [lipid particle] | several | - | TGL3 [W0T3Z8_KLUMD] | -
arm_r_3270: TAG lipase (1-16:1, 2-16:1, 3-18:0), lipid particle (arm) | triglyceride (1-16:1, 2-16:1, 3-18:0) + H2O → pmet_r_3270 | lipid particle | - | LDH1 [W0T5P9_KLUMD] or TGL4 [W0T7F0_KLUMD] or TGL3 [W0T3Z8_KLUMD] or TGL5 [YOR081C] | -
r_3270No1: TAG lipase (1-16:1, 2-16:1, 3-18:0), lipid particle (No1) | 1.7738e-06 prot_W0T5P9 [cytoplasm] + pmet_r_3270 [lipid particle] → H+ [lipid particle] + stearate [lipid particle] + diglyceride (1-16:1, 2-16:1) [lipid particle] | several | - | LDH1 [W0T5P9_KLUMD] | -
r_3270No2: TAG lipase (1-16:1, 2-16:1, 3-18:0), lipid particle (No2) | 1.7738e-06 prot_W0T7F0 [cytoplasm] + pmet_r_3270 [lipid particle] → H+ [lipid particle] + stearate [lipid particle] + diglyceride (1-16:1, 2-16:1) [lipid particle] | several | - | TGL4 [W0T7F0_KLUMD] | -
r_3270No3: TAG lipase (1-16:1, 2-16:1, 3-18:0), lipid particle (No3) | 1.7738e-06 prot_W0T3Z8 [cytoplasm] + pmet_r_3270 [lipid particle] → H+ [lipid particle] + stearate [lipid particle] + diglyceride (1-16:1, 2-16:1) [lipid particle] | several | - | TGL3 [W0T3Z8_KLUMD] | -
arm_r_3271: TAG lipase (1-16:1, 2-16:1, 3-18:1), lipid particle (arm) | triglyceride (1-16:1, 2-16:1, 3-18:1) + H2O → pmet_r_3271 | lipid particle | - | LDH1 [W0T5P9_KLUMD] or TGL4 [W0T7F0_KLUMD] or TGL3 [W0T3Z8_KLUMD] or TGL5 [YOR081C] | -
r_3271No1: TAG lipase (1-16:1, 2-16:1, 3-18:1), lipid particle (No1) | 1.7738e-06 prot_W0T5P9 [cytoplasm] + pmet_r_3271 [lipid particle] → H+ [lipid particle] + oleate [lipid particle] + diglyceride (1-16:1, 2-16:1) [lipid particle] | several | - | LDH1 [W0T5P9_KLUMD] | -
r_3271No2: TAG lipase (1-16:1, 2-16:1, 3-18:1), lipid particle (No2) | 1.7738e-06 prot_W0T7F0 [cytoplasm] + pmet_r_3271 [lipid particle] → H+ [lipid particle] + oleate [lipid particle] + diglyceride (1-16:1, 2-16:1) [lipid particle] | several | - | TGL4 [W0T7F0_KLUMD] | -
r_3271No3: TAG lipase (1-16:1, 2-16:1, 3-18:1), lipid particle (No3) | 1.7738e-06 prot_W0T3Z8 [cytoplasm] + pmet_r_3271 [lipid particle] → H+ [lipid particle] + oleate [lipid particle] + diglyceride (1-16:1, 2-16:1) [lipid particle] | several | - | TGL3 [W0T3Z8_KLUMD] | -
arm_r_3272: TAG lipase (1-18:0, 2-16:1, 3-16:0), lipid particle (arm) | triglyceride (1-18:0, 2-16:1, 3-16:0) + H2O → pmet_r_3272 | lipid particle | - | LDH1 [W0T5P9_KLUMD] or TGL4 [W0T7F0_KLUMD] or TGL3 [W0T3Z8_KLUMD] or TGL5 [YOR081C] | -
r_3272No1: TAG lipase (1-18:0, 2-16:1, 3-16:0), lipid particle (No1) | 1.7738e-06 prot_W0T5P9 [cytoplasm] + pmet_r_3272 [lipid particle] → H+ [lipid particle] + palmitate [lipid particle] + diglyceride (1-18:0, 2-16:1) [lipid particle] | several | - | LDH1 [W0T5P9_KLUMD] | -
r_3272No2: TAG lipase (1-18:0, 2-16:1, 3-16:0), lipid particle (No2) | 1.7738e-06 prot_W0T7F0 [cytoplasm] + pmet_r_3272 [lipid particle] → H+ [lipid particle] + palmitate [lipid particle] + diglyceride (1-18:0, 2-16:1) [lipid particle] | several | - | TGL4 [W0T7F0_KLUMD] | -
r_3272No3: TAG lipase (1-18:0, 2-16:1, 3-16:0), lipid particle (No3) | 1.7738e-06 prot_W0T3Z8 [cytoplasm] + pmet_r_3272 [lipid particle] → H+ [lipid particle] + palmitate [lipid particle] + diglyceride (1-18:0, 2-16:1) [lipid particle] | several | - | TGL3 [W0T3Z8_KLUMD] | -
arm_r_3273: TAG lipase (1-18:0, 2-16:1, 3-16:1), lipid particle (arm) | triglyceride (1-18:0, 2-16:1, 3-16:1) + H2O → pmet_r_3273 | lipid particle | - | LDH1 [W0T5P9_KLUMD] or TGL4 [W0T7F0_KLUMD] or TGL3 [W0T3Z8_KLUMD] or TGL5 [YOR081C] | -
r_3273No1: TAG lipase (1-18:0, 2-16:1, 3-16:1), lipid particle (No1) | 1.7738e-06 prot_W0T5P9 [cytoplasm] + pmet_r_3273 [lipid particle] → H+ [lipid particle] + palmitoleate [lipid particle] + diglyceride (1-18:0, 2-16:1) [lipid particle] | several | - | LDH1 [W0T5P9_KLUMD] | -
r_3273No2: TAG lipase (1-18:0, 2-16:1, 3-16:1), lipid particle (No2) | 1.7738e-06 prot_W0T7F0 [cytoplasm] + pmet_r_3273 [lipid particle] → H+ [lipid particle] + palmitoleate [lipid particle] + diglyceride (1-18:0, 2-16:1) [lipid particle] | several | - | TGL4 [W0T7F0_KLUMD] | -
r_3273No3: TAG lipase (1-18:0, 2-16:1, 3-16:1), lipid particle (No3) | 1.7738e-06 prot_W0T3Z8 [cytoplasm] + pmet_r_3273 [lipid particle] → H+ [lipid particle] + palmitoleate [lipid particle] + diglyceride (1-18:0, 2-16:1) [lipid particle] | several | - | TGL3 [W0T3Z8_KLUMD] | -
arm_r_3274: TAG lipase (1-18:0, 2-16:1, 3-18:0), lipid particle (arm) | triglyceride (1-18:0, 2-16:1, 3-18:0) + H2O → pmet_r_3274 | lipid particle | - | LDH1 [W0T5P9_KLUMD] or TGL4 [W0T7F0_KLUMD] or TGL3 [W0T3Z8_KLUMD] or TGL5 [YOR081C] | -
r_3274No1: TAG lipase (1-18:0, 2-16:1, 3-18:0), lipid particle (No1) | 1.7738e-06 prot_W0T5P9 [cytoplasm] + pmet_r_3274 [lipid particle] → H+ [lipid particle] + stearate [lipid particle] + diglyceride (1-18:0, 2-16:1) [lipid particle] | several | - | LDH1 [W0T5P9_KLUMD] | -
r_3274No2: TAG lipase (1-18:0, 2-16:1, 3-18:0), lipid particle (No2) | 1.7738e-06 prot_W0T7F0 [cytoplasm] + pmet_r_3274 [lipid particle] → H+ [lipid particle] + stearate [lipid particle] + diglyceride (1-18:0, 2-16:1) [lipid particle] | several | - | TGL4 [W0T7F0_KLUMD] | -
r_3274No3: TAG lipase (1-18:0, 2-16:1, 3-18:0), lipid particle (No3) | 1.7738e-06 prot_W0T3Z8 [cytoplasm] + pmet_r_3274 [lipid particle] → H+ [lipid particle] + stearate [lipid particle] + diglyceride (1-18:0, 2-16:1) [lipid particle] | several | - | TGL3 [W0T3Z8_KLUMD] | -
arm_r_3275: TAG lipase (1-18:0, 2-16:1, 3-18:1), lipid particle (arm) | triglyceride (1-18:0, 2-16:1, 3-18:1) + H2O → pmet_r_3275 | lipid particle | - | LDH1 [W0T5P9_KLUMD] or TGL4 [W0T7F0_KLUMD] or TGL3 [W0T3Z8_KLUMD] or TGL5 [YOR081C] | -
r_3275No1: TAG lipase (1-18:0, 2-16:1, 3-18:1), lipid particle (No1) | 1.7738e-06 prot_W0T5P9 [cytoplasm] + pmet_r_3275 [lipid particle] → H+ [lipid particle] + oleate [lipid particle] + diglyceride (1-18:0, 2-16:1) [lipid particle] | several | - | LDH1 [W0T5P9_KLUMD] | -
r_3275No2: TAG lipase (1-18:0, 2-16:1, 3-18:1), lipid particle (No2) | 1.7738e-06 prot_W0T7F0 [cytoplasm] + pmet_r_3275 [lipid particle] → H+ [lipid particle] + oleate [lipid particle] + diglyceride (1-18:0, 2-16:1) [lipid particle] | several | - | TGL4 [W0T7F0_KLUMD] | -
r_3275No3: TAG lipase (1-18:0, 2-16:1, 3-18:1), lipid particle (No3) | 1.7738e-06 prot_W0T3Z8 [cytoplasm] + pmet_r_3275 [lipid particle] → H+ [lipid particle] + oleate [lipid particle] + diglyceride (1-18:0, 2-16:1) [lipid particle] | several | - | TGL3 [W0T3Z8_KLUMD] | -
arm_r_3276: TAG lipase (1-18:1, 2-16:1, 3-16:0), lipid particle (arm) | triglyceride (1-18:1, 2-16:1, 3-16:0) + H2O → pmet_r_3276 | lipid particle | - | LDH1 [W0T5P9_KLUMD] or TGL4 [W0T7F0_KLUMD] or TGL3 [W0T3Z8_KLUMD] or TGL5 [YOR081C] | -
r_3276No1: TAG lipase (1-18:1, 2-16:1, 3-16:0), lipid particle (No1) | 1.7738e-06 prot_W0T5P9 [cytoplasm] + pmet_r_3276 [lipid particle] → H+ [lipid particle] + palmitate [lipid particle] + diglyceride (1-18:1, 2-16:1) [lipid particle] | several | - | LDH1 [W0T5P9_KLUMD] | -
r_3276No2: TAG lipase (1-18:1, 2-16:1, 3-16:0), lipid particle (No2) | 1.7738e-06 prot_W0T7F0 [cytoplasm] + pmet_r_3276 [lipid particle] → H+ [lipid particle] + palmitate [lipid particle] + diglyceride (1-18:1, 2-16:1) [lipid particle] | several | - | TGL4 [W0T7F0_KLUMD] | -
r_3276No3: TAG lipase (1-18:1, 2-16:1, 3-16:0), lipid particle (No3) | 1.7738e-06 prot_W0T3Z8 [cytoplasm] + pmet_r_3276 [lipid particle] → H+ [lipid particle] + palmitate [lipid particle] + diglyceride (1-18:1, 2-16:1) [lipid particle] | several | - | TGL3 [W0T3Z8_KLUMD] | -
arm_r_3277: TAG lipase (1-18:1, 2-16:1, 3-16:1), lipid particle (arm) | triglyceride (1-18:1, 2-16:1, 3-16:1) + H2O → pmet_r_3277 | lipid particle | - | LDH1 [W0T5P9_KLUMD] or TGL4 [W0T7F0_KLUMD] or TGL3 [W0T3Z8_KLUMD] or TGL5 [YOR081C] | -
r_3277No1: TAG lipase (1-18:1, 2-16:1, 3-16:1), lipid particle (No1) | 1.7738e-06 prot_W0T5P9 [cytoplasm] + pmet_r_3277 [lipid particle] → H+ [lipid particle] + palmitoleate [lipid particle] + diglyceride (1-18:1, 2-16:1) [lipid particle] | several | - | LDH1 [W0T5P9_KLUMD] | -
r_3277No2: TAG lipase (1-18:1, 2-16:1, 3-16:1), lipid particle (No2) | 1.7738e-06 prot_W0T7F0 [cytoplasm] + pmet_r_3277 [lipid particle] → H+ [lipid particle] + palmitoleate [lipid particle] + diglyceride (1-18:1, 2-16:1) [lipid particle] | several | - | TGL4 [W0T7F0_KLUMD] | -
r_3277No3: TAG lipase (1-18:1, 2-16:1, 3-16:1), lipid particle (No3) | 1.7738e-06 prot_W0T3Z8 [cytoplasm] + pmet_r_3277 [lipid particle] → H+ [lipid particle] + palmitoleate [lipid particle] + diglyceride (1-18:1, 2-16:1) [lipid particle] | several | - | TGL3 [W0T3Z8_KLUMD] | -
arm_r_3278: TAG lipase (1-18:1, 2-16:1, 3-18:0), lipid particle (arm) | triglyceride (1-18:1, 2-16:1, 3-18:0) + H2O → pmet_r_3278 | lipid particle | - | LDH1 [W0T5P9_KLUMD] or TGL4 [W0T7F0_KLUMD] or TGL3 [W0T3Z8_KLUMD] or TGL5 [YOR081C] | -
r_3278No1: TAG lipase (1-18:1, 2-16:1, 3-18:0), lipid particle (No1) | 1.7738e-06 prot_W0T5P9 [cytoplasm] + pmet_r_3278 [lipid particle] → H+ [lipid particle] + stearate [lipid particle] + diglyceride (1-18:1, 2-16:1) [lipid particle] | several | - | LDH1 [W0T5P9_KLUMD] | -
r_3278No2: TAG lipase (1-18:1, 2-16:1, 3-18:0), lipid particle (No2) | 1.7738e-06 prot_W0T7F0 [cytoplasm] + pmet_r_3278 [lipid particle] → H+ [lipid particle] + stearate [lipid particle] + diglyceride (1-18:1, 2-16:1) [lipid particle] | several | - | TGL4 [W0T7F0_KLUMD] | -
r_3278No3: TAG lipase (1-18:1, 2-16:1, 3-18:0), lipid particle (No3) | 1.7738e-06 prot_W0T3Z8 [cytoplasm] + pmet_r_3278 [lipid particle] → H+ [lipid particle] + stearate [lipid particle] + diglyceride (1-18:1, 2-16:1) [lipid particle] | several | - | TGL3 [W0T3Z8_KLUMD] | -
arm_r_3279: TAG lipase (1-18:1, 2-16:1, 3-18:1), lipid particle (arm) | triglyceride (1-18:1, 2-16:1, 3-18:1) + H2O → pmet_r_3279 | lipid particle | - | LDH1 [W0T5P9_KLUMD] or TGL4 [W0T7F0_KLUMD] or TGL3 [W0T3Z8_KLUMD] or TGL5 [YOR081C] | -
r_3279No1: TAG lipase (1-18:1, 2-16:1, 3-18:1), lipid particle (No1) | 1.7738e-06 prot_W0T5P9 [cytoplasm] + pmet_r_3279 [lipid particle] → H+ [lipid particle] + oleate [lipid particle] + diglyceride (1-18:1, 2-16:1) [lipid particle] | several | - | LDH1 [W0T5P9_KLUMD] | -
r_3279No2: TAG lipase (1-18:1, 2-16:1, 3-18:1), lipid particle (No2) | 1.7738e-06 prot_W0T7F0 [cytoplasm] + pmet_r_3279 [lipid particle] → H+ [lipid particle] + oleate [lipid particle] + diglyceride (1-18:1, 2-16:1) [lipid particle] | several | - | TGL4 [W0T7F0_KLUMD] | -
r_3279No3: TAG lipase (1-18:1, 2-16:1, 3-18:1), lipid particle (No3) | 1.7738e-06 prot_W0T3Z8 [cytoplasm] + pmet_r_3279 [lipid particle] → H+ [lipid particle] + oleate [lipid particle] + diglyceride (1-18:1, 2-16:1) [lipid particle] | several | - | TGL3 [W0T3Z8_KLUMD] | -
arm_r_3280: TAG lipase (1-16:0, 2-18:1, 3-16:0), lipid particle (arm) | triglyceride (1-16:0, 2-18:1, 3-16:0) + H2O → pmet_r_3280 | lipid particle | - | LDH1 [W0T5P9_KLUMD] or TGL4 [W0T7F0_KLUMD] or TGL3 [W0T3Z8_KLUMD] or TGL5 [YOR081C] | -
r_3280No1: TAG lipase (1-16:0, 2-18:1, 3-16:0), lipid particle (No1) | 1.7738e-06 prot_W0T5P9 [cytoplasm] + pmet_r_3280 [lipid particle] → H+ [lipid particle] + palmitate [lipid particle] + diglyceride (1-16:0, 2-18:1) [lipid particle] | several | - | LDH1 [W0T5P9_KLUMD] | -
r_3280No2: TAG lipase (1-16:0, 2-18:1, 3-16:0), lipid particle (No2) | 1.7738e-06 prot_W0T7F0 [cytoplasm] + pmet_r_3280 [lipid particle] → H+ [lipid particle] + palmitate [lipid particle] + diglyceride (1-16:0, 2-18:1) [lipid particle] | several | - | TGL4 [W0T7F0_KLUMD] | -
r_3280No3: TAG lipase (1-16:0, 2-18:1, 3-16:0), lipid particle (No3) | 1.7738e-06 prot_W0T3Z8 [cytoplasm] + pmet_r_3280 [lipid particle] → H+ [lipid particle] + palmitate [lipid particle] + diglyceride (1-16:0, 2-18:1) [lipid particle] | several | - | TGL3 [W0T3Z8_KLUMD] | -
arm_r_3281: TAG lipase (1-16:0, 2-18:1, 3-16:1), lipid particle (arm) | triglyceride (1-16:0, 2-18:1, 3-16:1) + H2O → pmet_r_3281 | lipid particle | - | LDH1 [W0T5P9_KLUMD] or TGL4 [W0T7F0_KLUMD] or TGL3 [W0T3Z8_KLUMD] or TGL5 [YOR081C] | -
r_3281No1: TAG lipase (1-16:0, 2-18:1, 3-16:1), lipid particle (No1) | 1.7738e-06 prot_W0T5P9 [cytoplasm] + pmet_r_3281 [lipid particle] → H+ [lipid particle] + palmitoleate [lipid particle] + diglyceride (1-16:0, 2-18:1) [lipid particle] | several | - | LDH1 [W0T5P9_KLUMD] | -